Organism: Terribacillus goriensis MP602, genome GCF_000725365.1 (Bacilli); 33 of 33 orthologous groups of one pathway present.

- RplA, Ribosomal protein L1 (COG0081): GZ22_RS17085 (WP_038565143.1, 230 aa)
- RplB, Ribosomal protein L2 (COG0090): GZ22_RS17160 (WP_038565183.1, 276 aa)
- RplC, Ribosomal protein L3 (COG0087): GZ22_RS17145 (WP_038565174.1, 209 aa)
- RplD, Ribosomal protein L4 (COG0088): GZ22_RS17150 (WP_038565177.1, 207 aa)
- RplE, Ribosomal protein L5 (COG0094): GZ22_RS17205 (WP_038565210.1, 179 aa)
- RplF, Ribosomal protein L6P/L9E (COG0097): GZ22_RS17220 (WP_038565220.1, 178 aa)
- RplI, Ribosomal protein L9 (COG0359): GZ22_RS11465 (WP_038562639.1, 148 aa)
- RplJ, Ribosomal protein L10 (COG0244): GZ22_RS17090 (WP_038565146.1, 166 aa)
- RplK, Ribosomal protein L11 (COG0080): GZ22_RS17080 (WP_038565141.1, 141 aa)
- RplL, Ribosomal protein L7/L12 (COG0222): GZ22_RS17095 (WP_038565148.1, 120 aa)
- RplM, Ribosomal protein L13 (COG0102): GZ22_RS17310 (WP_038565265.1, 145 aa)
- RplN, Ribosomal protein L14 (COG0093): GZ22_RS17195 (WP_038565204.1, 122 aa)
- RplO, Ribosomal protein L15 (COG0200): GZ22_RS17240 (WP_038565232.1, 146 aa)
- RplP, Ribosomal protein L16/L10AE (COG0197): GZ22_RS17180 (WP_038565195.1, 144 aa)
- RplQ, Ribosomal protein L17 (COG0203): GZ22_RS17285 (WP_038565254.1, 117 aa)
- RplR, Ribosomal protein L18 (COG0256): GZ22_RS17225 (WP_038565223.1, 120 aa)
- RplS, Ribosomal protein L19 (COG0335): GZ22_RS06475 (WP_038560133.1, 114 aa)
- RplT, Ribosomal protein L20 (COG0292): GZ22_RS10300 (WP_038562125.1, 118 aa)
- RplU, Ribosomal protein L21 (COG0261): GZ22_RS09515 (WP_038561656.1, 102 aa)
- RplV, Ribosomal protein L22 (COG0091): GZ22_RS17170 (WP_038565189.1, 113 aa)
- RplW, Ribosomal protein L23 (COG0089): GZ22_RS17155 (WP_038565180.1, 96 aa)
- RplX, Ribosomal protein L24 (COG0198): GZ22_RS17200 (WP_038565207.1, 103 aa)
- RplY, Ribosomal protein L25 (general stress protein Ctc) (COG1825): GZ22_RS10975 (WP_038562445.1, 211 aa)
- RpmA, Ribosomal protein L27 (COG0211): GZ22_RS09505 (WP_038561650.1, 96 aa)
- RpmB, Ribosomal protein L28 (COG0227): GZ22_RS06365 (WP_038560076.1, 62 aa)
- RpmC, Ribosomal protein L29 (COG0255): GZ22_RS17185 (WP_038565198.1, 66 aa)
- RpmD, Ribosomal protein L30/L7E (COG1841): GZ22_RS17235 (WP_038565229.1, 60 aa)
- RpmE, Ribosomal protein L31 (COG0254): GZ22_RS14640 (WP_038564035.1, 81 aa)
- RpmF, Ribosomal protein L32 (COG0333): GZ22_RS18195 (WP_077309792.1, 57 aa)
- RpmG, Ribosomal protein L33 (COG0267): GZ22_RS08845 (WP_038561326.1, 49 aa), GZ22_RS18335 (WP_084160788.1, 48 aa)
- RpmH, Ribosomal protein L34 (COG0230): GZ22_RS11335 (WP_038562594.1, 44 aa)
- RpmI, Ribosomal protein L35 (COG0291): GZ22_RS10305 (WP_038562127.1, 64 aa)
- RpmJ, Ribosomal protein L36 (COG0257): GZ22_RS17265 (WP_003156543.1, 37 aa)

Pathway or system: Ribosome 50S subunit.
